Organism: Liquorilactobacillus nagelii. Proteins placed by automatic annotation (unreviewed entries).

Sub-pathway: menaquinol from 1,4-dihydroxy-2-naphthoate
Step 2 of 2: demethylmenaquinone methyltransferase (EC 2.1.1.163). Genes: menG (BSQ50_10770, A0A3Q8CN11)
  a 2-demethylmenaquinol + S-adenosyl-L-methionine = a menaquinol + S-adenosyl-L-homocysteine + H(+) [RHEA:42640]

Not placed at a step:
Member: o-succinylbenzoate--CoA ligase (EC 6.2.1.26). Genes: menE (BSQ50_03745, A0A3S6QUJ1)
  2-succinylbenzoate + ATP + CoA = 2-succinylbenzoyl-CoA + AMP + diphosphate [RHEA:17009]
Member: 2-succinyl-5-enolpyruvyl-6-hydroxy-3-cyclohexene-1-carboxylic-acid synthase (EC 2.2.1.9). Genes: menD (BSQ50_03280, A0A3Q8CUC9)
  isochorismate + 2-oxoglutarate + H(+) = 5-enolpyruvoyl-6-hydroxy-2-succinyl-cyclohex-3-ene-1-carboxylate + CO2 [RHEA:25593]
Member: 2-succinyl-6-hydroxy-2,4-cyclohexadiene-1-carboxylate synthase (EC 4.2.99.20). Genes: menH (BSQ50_03285, A0A3Q8CBZ3)
  5-enolpyruvoyl-6-hydroxy-2-succinyl-cyclohex-3-ene-1-carboxylate = (1R,6R)-6-hydroxy-2-succinyl-cyclohexa-2,4-diene-1-carboxylate + pyruvate [RHEA:25597]
Member: 1,4-dihydroxy-2-naphthoyl-CoA synthase (EC 4.1.3.36). Genes: menB (BSQ50_03740, A0A3S6QZX9)
  2-succinylbenzoyl-CoA + H(+) = 1,4-dihydroxy-2-naphthoyl-CoA + H2O [RHEA:26562]
Other members. Genes: BSQ50_11390 (A0A3Q8D057), BSQ50_03290 (A0A3S6QZQ4)

Pathway: menaquinone biosynthesis (quinol/quinone metabolism) in Liquorilactobacillus nagelii.
